L-tryptophan biosynthesis in Methanothrix harundinacea 6Ac

Class: Amino-acid biosynthesis. Proteins placed by automatic annotation (unreviewed entries).

Sub-pathway: L-tryptophan from chorismate
Step 1 of 5: anthranilate synthase (EC 4.1.3.27). Genes: trpE (Mhar_1979, G7WR32)
  chorismate + L-glutamine = anthranilate + pyruvate + L-glutamate + H(+) [RHEA:21732]
Step 2 of 5: anthranilate phosphoribosyltransferase (EC 2.4.2.18). Genes: trpD (Mhar_1981, G7WR34)
  N-(5-phospho-beta-D-ribosyl)anthranilate + diphosphate = 5-phospho-alpha-D-ribose 1-diphosphate + anthranilate [RHEA:11768]
Step 3 of 5: phosphoribosylanthranilate isomerase (EC 5.3.1.24). Genes: trpF (Mhar_1980, G7WR33)
  N-(5-phospho-beta-D-ribosyl)anthranilate = 1-(2-carboxyphenylamino)-1-deoxy-D-ribulose 5-phosphate [RHEA:21540]
Step 4 of 5: indole-3-glycerol-phosphate synthase (EC 4.1.1.48). Genes: Mhar_1978 (G7WR30)
  1-(2-carboxyphenylamino)-1-deoxy-D-ribulose 5-phosphate + H(+) = (1S,2R)-1-C-(indol-3-yl)glycerol 3-phosphate + CO2 + H2O [RHEA:23476]
Step 5 of 5: tryptophan synthase (EC 4.2.1.20). Genes: trpA (Mhar_1975, G7WR28), trpB (Mhar_1976, G7WR29), trpB (Mhar_2251, G7WRE2)
  (1S,2R)-1-C-(indol-3-yl)glycerol 3-phosphate + L-serine = D-glyceraldehyde 3-phosphate + L-tryptophan + H2O [RHEA:10532]
